One subsystem of EMBL GEMs Campylobacter cuniculorum DSM 23162 LMG 24588, a genome-scale metabolic model of Campylobacter cuniculorum DSM 23162 LMG 24588: 5 reactions and 3 genes.
The model file names no subsystems; reactions are grouped by the subsystem or pathway that their identifiers have in BiGG, VMH, KEGG or MetaCyc, so a group may be only a fragment of its pathway.

1. DAGK HP
   ATP + 1,2-Diacylglycerol Hp specific => ADP + H+ + Phosphatidic acid Hp specific  (cytosol)

2. DASYN HP, EC 2.7.7.41
   CTP + H+ + Phosphatidic acid Hp specific <=> Diphosphate + CDP-Diacylglycerol Hp specific  (cytosol)
   Genes: WP_027304999.1

3. PSSA HP, EC 2.7.8.8
   L-Serine + CDP-Diacylglycerol Hp specific <=> CMP + H+ + Phosphatidylserine Hp specific  (cytosol)
   Genes: WP_027305717.1

4. PSD HP, EC 4.1.1.65
   H+ + Phosphatidylserine Hp specific => CO2 + Phosphatidylethanolamine Hp specific  (cytosol)
   Genes: WP_027305429.1

5. PEPT HP
   CMP + H+ + Phosphatidylethanolamine Hp specific <=> CDPethanolamine + 1,2-Diacylglycerol Hp specific  (cytosol)

Subsystem: Glycerolipid Synthesis